RNA processing > pre-mRNA splicing > spliceosome assembly and disassembly > Intron-Lariat Spliceosome (ILS) complex > component ILP1
Oryza brachyantha, MapMan bin assignment (PLAZA 5.0)

Identifier: 16.2.7.3.1
Parent bin: RNA processing > pre-mRNA splicing > spliceosome assembly and disassembly > Intron-Lariat Spliceosome (ILS) complex

Genes assigned to this bin (1):
- OB03G48400
